UMP biosynthesis via salvage pathway in Bifidobacterium jacchi

Class: Pyrimidine metabolism. Proteins placed by automatic annotation (unreviewed entries).

Sub-pathway: UMP from uracil
Step 1 of 1: uracil phosphoribosyltransferase (EC 2.4.2.9). Genes: upp (EHS19_05510, A0A5N5RIJ3)
  UMP + diphosphate = 5-phospho-alpha-D-ribose 1-diphosphate + uracil [RHEA:13017]
